Aminosugar metabolism in Ruminococcaceae bacterium D16
Subsystem of AGORA2 Ruminococcaceae bacterium D16, a genome-scale metabolic model of Ruminococcaceae bacterium D16, version 2.01. It holds 14 reactions and 16 genes.

1. N-Acetylneuraminate lyase, EC 4.1.3.3
   N-acetylneuraminate -> N-acetyl-D-mannosamine + Pyruvate  (cytosol)
   Genes: 552398.3.peg.2014
   Rhea 23299; KEGG R01811; MetaNetX MNXR95296

2. N-Acetylglucosamine 2-Epimerase, EC 5.1.3.8
   N-acetyl-D-glucosamine <-> N-acetyl-D-mannosamine  (cytosol)
   Genes: 552398.3.peg.2013
   KEGG R01207; MetaNetX MNXR95247

3. N-Acetyl-D-Mannosamine Kinase, EC 2.7.1.60
   N-acetyl-D-mannosamine + ATP -> N-acetyl-D-mannosamine 6-phosphate(2-) + ADP + proton  (cytosol)
   Genes: 552398.3.peg.2573
   Rhea 25256; KEGG R02705; MetaNetX MNXR95805

4. UDP-N-acetyl-D-glucosamine 2-epimerase (Hydrolysis), EC 3.2.1.183, 5.1.3.14, 5.1.3.7
   Water + UDP-N-acetyl-alpha-D-glucosamine(2-) <-> N-acetyl-D-mannosamine + proton + UDP  (cytosol)
   Genes: 552398.3.peg.1108
   KEGG R00414; MetaNetX MNXR105025

5. N-Acetylglucosamine-6-Phosphate Deacetylase, EC 3.5.1.25
   N-acetyl-D-glucosamine 6-phosphate(2-) + Water -> Acetate + D-Glucosamine 6-phosphate  (cytosol)
   Genes: 552398.3.peg.52
   Rhea 22939; KEGG R02059; MetaNetX MNXR95528

6. Glucosamine-6-Phosphate Deaminase, EC 3.5.99.6
   D-Glucosamine 6-phosphate + Water -> D-Fructose 6-phosphate + Ammonium  (cytosol)
   Genes: 552398.3.peg.51
   Rhea 12175; KEGG R00765; MetaNetX MNXR99905

7. Glutamine-Fructose-6-Phosphate Transaminase, EC 2.6.1.16
   D-Fructose 6-phosphate + L-glutamine -> D-Glucosamine 6-phosphate + L-glutamate  (cytosol)
   Genes: 552398.3.1970.peg
   MetaNetX MNXR100107

8. Hexosaminidase, EC 3.2.1.52
   N,N-diacetylchitobiose + Water <-> 2 N-acetyl-D-glucosamine  (cytosol)
   Genes: 552398.3.peg.2512
   MetaNetX MNXR5635

9. UDP-N-Acetylglucosamine Diphosphorylase, EC 2.7.7.23
   N-Acetyl-D-glucosamine 1-phosphate + proton + UTP -> Diphosphate + UDP-N-acetyl-alpha-D-glucosamine(2-)  (cytosol)
   Genes: 552398.3.2099_4_5.peg
   MetaNetX MNXR105033

10. UDP-N-acetylglucosamine 2-epimerase, EC 5.1.3.14
   UDP-N-acetyl-alpha-D-glucosamine(2-) <-> UDP-N-acetyl-D-mannosamine  (cytosol)
   Genes: 552398.3.peg.1108
   MetaNetX MNXR55976

11. beta-1,4-N-acetylmannosaminyltransferase, EC 2.4.1.187
   UDP-N-acetyl-D-mannosamine + Undecaprenyl diphospho N-acetyl-glucosamine <-> N-Acetyl-beta-D-mannosaminyl-1,4-N-acetyl-D- glucosaminyldiphosphoundecaprenol + proton + UDP  (cytosol)
   Genes: 552398.3.peg.1618
   MetaNetX MNXR71097

12. UDP-N-Acetylglucosamine 4-Epimerase, EC 5.1.3.7
   UDP-N-acetyl-alpha-D-glucosamine(2-) <-> UDP-N-acetyl-D-galactosamine(2-)  (cytosol)
   Genes: 552398.3.peg.339 or 552398.3.peg.675
   MetaNetX MNXR55978

13. UDP-N-acetylglucosamine 1-carboxyvinyltransferase (EC 2.5.1.7)
   Phosphoenolpyruvate + UDP-N-acetyl-alpha-D-glucosamine(2-) <-> hydrogenphosphate + UDP-N-acetyl-3-O-(1-carboxyvinyl)-D-glucosamine  (cytosol)
   Genes: (552398.3.peg.1796 and 552398.3.peg.1797) or 552398.3.peg.2272
   MetaNetX MNXR55980

14. UDPgalactopyranose mutase, EC 5.4.99.9
   UDP-D-galactose(2-) -> UDP-D-galacto-1,4-furanose  (cytosol)
   Genes: 552398.3.peg.2577
   MetaNetX MNXR55999

Genes: 552398.3.peg.2013, 552398.3.peg.2014, 552398.3.peg.52, 552398.3.peg.2512, 552398.3.peg.2573, 552398.3.peg.51, 552398.3.1970.peg, 552398.3.peg.1618, 552398.3.peg.1108, 552398.3.peg.339, 552398.3.peg.675, 552398.3.peg.1796, 552398.3.peg.1797, 552398.3.peg.2272, 552398.3.2099_4_5.peg, 552398.3.peg.2577